Organism: Rattus norvegicus (translated from human by orthology)
Evidence: text mining, prediction, high-throughput screens or automatic expansion of pathway diagrams; not curated as such by hand

Text-mined or predicted regulation:
- A0A0G2JSI8 regulates transcription of [this gene product] [HTRIdb, ReMap, DoRothEA confidence D; PMID 20610535]
- Hnf4a induces transcription of [this gene product] [ExTRI, PAZAR, DoRothEA confidence D; PMID 12183361]
- Transcription factors without a cited paper, each regulates transcription of [this gene product]: A0A0G2K331, A0A0G2K7Q3, A0A8I5ZMT2, A0A8I6APA0, A6HB98, A6HL66, A6I0N3, A6IHA5, A6ILF7, A6JL80, A6JXS1, A6K7B1, Arid3a, Arnt, Ascl1, Atf2, B0BMU5, Cdx2, Cebpb, Crem, Erg, Esrra, Fosl1, Fosl2, Foxm1, Gata6, Grhl2, Hnf1b, Irf9, Jun, Jund, Mafb, Maff, Mafg, Max, Mef2a, Meis1, Meis2, Mitf, Ncoa2, Ncoa3, Nfe2, Nfe2l1, Nfe2l2, Nfic, Nme2, Nr2f2, Nr3c1, Nr5a2, Pax5, Pax8, Pdx1, Pknox1, Pou4f2, Q6MG87, Rbpj, Rela, Runx2, Smad4, Sox11, Sox6, Tcf12, Tcf7, Tead4, Terf1, Terf2, Tfap2a, Twist1, Znf143, Znf24, Znf750 [ReMap, DoRothEA confidence D]; A0A8I5ZMQ8 [ENCODE-proximal, PAZAR, ReMap, DoRothEA confidence B]; A6IHU9 [ARACNe-GTEx, ReMap, DoRothEA confidence C]; Batf, Runx3 [HOCOMOCO, ReMap, DoRothEA confidence C]; E2f4, Egr1 [PAZAR, DoRothEA confidence D]; Esr1, Fos, Foxa1, Gata2, Spi1, Tal1, Tfap2c [PAZAR, ReMap, DoRothEA confidence B]

Target: A0A0G2K4Z2
Identifier: A0A0G2K4Z2